Organism: Lates calcarifer. Proteins placed by automatic annotation (unreviewed entries).

Sub-pathway: N-acetyl-alpha-D-glucosamine 1-phosphate from alpha-D-glucosamine 6-phosphate (route I)
Step 1 of 2: glucosamine-phosphate N-acetyltransferase (EC 2.3.1.4). Genes: GNPNAT1 (A0A4W6FUH0)
  D-glucosamine 6-phosphate + acetyl-CoA = N-acetyl-D-glucosamine 6-phosphate + CoA + H(+) [RHEA:10292]
Step 2 of 2: phosphoacetylglucosamine mutase (EC 5.4.2.3). Genes: PGM3 (A0A4W6EHT1)
  N-acetyl-alpha-D-glucosamine 1-phosphate = N-acetyl-D-glucosamine 6-phosphate [RHEA:23804]

Sub-pathway: alpha-D-glucosamine 6-phosphate from D-fructose 6-phosphate
Step 1 of 1: glutamine--fructose-6-phosphate transaminase (isomerizing) (EC 2.6.1.16). Genes: GFPT2 (A0A4W6CD88), GFPT1 (A0A4W6G719)
  D-fructose 6-phosphate + L-glutamine = D-glucosamine 6-phosphate + L-glutamate [RHEA:13237]

Pathway: UDP-N-acetyl-alpha-D-glucosamine biosynthesis (nucleotide-sugar biosynthesis) in Lates calcarifer.
